NADH dehydrogenase in Keratinibaculum paraultunense KD-1

Genome GCF_016767175.1 (Tissierellia); 3 of 15 orthologous groups present.

- NuoI, Formate hydrogenlyase subunit 6/NADH:ubiquinone oxidoreductase 23 kD subunit (chain I) (COG1143; EC 7.1.1.2): JL105_RS00625 (WP_132027833.1, 56 aa), JL105_RS01875 (WP_132025280.1, 404 aa), JL105_RS03675 (WP_237722301.1, 266 aa), JL105_RS04490 (WP_237722327.1, 318 aa), JL105_RS10660 (WP_132028972.1, 630 aa)
- NuoF, NADH:ubiquinone oxidoreductase, NADH-binding 51 kD subunit (chain F) (COG1894; EC 7.1.1.2): JL105_RS08760 (WP_132027506.1, 624 aa), JL105_RS09270 (WP_132029395.1, 610 aa), JL105_RS10660 (WP_132028972.1, 630 aa)
- NuoE, NADH:ubiquinone oxidoreductase 24 kD subunit (chain E) (COG1905; EC 7.1.1.2): JL105_RS08765 (WP_132027508.1, 162 aa), JL105_RS10665 (WP_132028975.1, 161 aa)
Not found in this genome: NuoB (COG0377), NuoD (COG0649), NuoK (COG0713), NuoA (COG0838), NuoJ (COG0839), NuoC (COG0852), NuoH (COG1005), NuoN (COG1007), NuoM (COG1008), NuoL (COG1009), NuoG (COG1034), NDUFA12 (COG3761)
